Lipoprotein biosynthesis (diacylglyceryl transfer) in Thiobaca trueperi

Class: Protein modification. Proteins placed by automatic annotation (unreviewed entries).

Member: phosphatidylglycerol--prolipoprotein diacylglyceryl transferase (EC 2.5.1.145). Genes: lgt (EDC35_104248, A0A4R3N069)
  L-cysteinyl-[prolipoprotein] + a 1,2-diacyl-sn-glycero-3-phospho-(1'-sn-glycerol) = an S-1,2-diacyl-sn-glyceryl-L-cysteinyl-[prolipoprotein] + sn-glycerol 1-phosphate + H(+) [RHEA:56712]
